L-methionine biosynthesis via de novo pathway in Staphylococcus simiae CCM 7213 = CCUG 51256

Class: Amino-acid biosynthesis. Proteins placed by automatic annotation (unreviewed entries).

Sub-pathway: L-homoserine from L-aspartate
Step 1 of 3: aspartate kinase (EC 2.7.2.4). Genes: SS7213T_02698 (G5JGH3), SS7213T_04821 (G5JHN2), SS7213T_09152 (G5JK19)
  L-aspartate + ATP = 4-phospho-L-aspartate + ADP [RHEA:23776]
Step 2 of 3: aspartate-semialdehyde dehydrogenase (EC 1.2.1.11). Genes: asd (SS7213T_04816, G5JHN1)
  L-aspartate 4-semialdehyde + phosphate + NADP(+) = 4-phospho-L-aspartate + NADPH + H(+) [RHEA:24284]
Step 3 of 3: homoserine dehydrogenase (EC 1.1.1.3). Genes: SS7213T_09147 (G5JK18)
  L-homoserine + NADP(+) = L-aspartate 4-semialdehyde + NADPH + H(+) [RHEA:15761]
